Organism: Acetobacter orleanensis. Proteins placed by automatic annotation (unreviewed entries).

Sub-pathway: 7,8-diaminononanoate from 8-amino-7-oxononanoate (SAM route)
Step 1 of 1: adenosylmethionine--8-amino-7-oxononanoate transaminase (EC 2.6.1.62). Genes: bioA (AOR01nite_02070, A0A4Y3TLA1)
  (8S)-8-amino-7-oxononanoate + S-adenosyl-L-methionine = S-adenosyl-4-methylsulfanyl-2-oxobutanoate + (7R,8S)-7,8-diammoniononanoate [RHEA:16861]

Sub-pathway: biotin from 7,8-diaminononanoate
Step 1 of 2: dethiobiotin synthase (EC 6.3.3.3). Genes: bioD (AOR01nite_02040, A0A4Y3TL52)
  (7R,8S)-7,8-diammoniononanoate + CO2 + ATP = (4R,5S)-dethiobiotin + ADP + phosphate + 3 H(+) [RHEA:15805]
Step 2 of 2: biotin synthase (EC 2.8.1.6). Genes: bioB (AOR01nite_01340, A0A4Y3TKX8)
  (4R,5S)-dethiobiotin + (sulfur carrier)-SH + 2 reduced [2Fe-2S]-[ferredoxin] + 2 S-adenosyl-L-methionine = (sulfur carrier)-H + biotin + 2 5'-deoxyadenosine + 2 L-methionine + 2 oxidized [2Fe-2S]-[ferredoxin] [RHEA:22060]

Pathway: biotin biosynthesis (cofactor biosynthesis) in Acetobacter orleanensis.
